A KEGG organism pathway
Organism: Altererythrobacter rubellus (Prokaryotes > Bacteria > Alphaproteobacteria > Altererythrobacter)
Projected from a reference pathway through KEGG orthologs, so not all of it need apply to this organism.
Only part of this genome's gene assignments is listed here.

Genes:
- QQX03_05005: DapH/DapD/GlmU-related protein [K00640; EC 2.3.1.30]

Name of this pathway: Exopolysaccharide biosynthesis - Altererythrobacter rubellus
KEGG pathway arue00543
Class: Metabolism > Glycan biosynthesis and metabolism
